# Taurine and hypotaurine metabolism - Phyllobacterium meliloti
KEGG pathway pmel00430
Organism: Phyllobacterium meliloti (Prokaryotes > Bacteria > Alphaproteobacteria > Phyllobacterium)
Genes are placed on KEGG's reference pathway by orthology. The organism may not use every step.
Only part of this genome's gene assignments is listed here.
Class: Metabolism > Metabolism of other amino acids

Reactions
  L-Glutamate => 2-Oxoglutarate. L-Glutamate + NAD+ + H2O <=> 2-Oxoglutarate + Ammonia + NADH + H+ (R00243, EC 1.4.1.2). Catalysed by glutamate dehydrogenase: LLE53_016030.
  L-Alanine <=> Pyruvate. L-Alanine + NAD+ + H2O <=> Pyruvate + Ammonia + NADH + H+ (R00396, EC 1.4.1.1). Catalysed by alanine dehydrogenase: ald (LLE53_004310).
